Prephenate biosynthesis in Billgrantia endophytica

Class: Metabolic intermediate biosynthesis. Proteins placed by automatic annotation (unreviewed entries).

Sub-pathway: prephenate from chorismate
Step 1 of 1: chorismate mutase (EC 5.4.99.5); prephenate dehydratase (EC 4.2.1.51). Genes: C1H69_11790 (A0A2N7U384)
  chorismate = prephenate [RHEA:13897]
  prephenate + H(+) = 3-phenylpyruvate + CO2 + H2O [RHEA:21648]

Not placed at a step:
Other members. Genes: C1H69_05290 (A0A2N7U7P3)
